# Nutrient uptake > nitrogen assimilation > aspartate aminotransferase

Organism: Cardamine hirsuta
Source: MapMan bin assignment (PLAZA 5.0)

Genes assigned to this bin (4):
CARHR239890, CARHR201700, CARHR124490, CARHR193350

Identifier: 25.1.6
Parent bin: Nutrient uptake > nitrogen assimilation
